MapMan bin: Chromatin organisation > post-translational histone modification > histone lysine methylation > class-I histone methyltransferase activities > PRC2 histone methylation complex > associated protein factors > chromatin-silencing modulator (BLI)
Species: Oryza brachyantha
Database: MapMan bin assignment (PLAZA 5.0)
Identifier: 12.3.3.2.1.2.3
Parent bin: Chromatin organisation > post-translational histone modification > histone lysine methylation > class-I histone methyltransferase activities > PRC2 histone methylation complex > associated protein factors

Genes assigned to this bin (1):
- LOC102704028 (protein BLISTER)
